Organism: Liquorilactobacillus capillatus DSM 19910. Proteins placed by automatic annotation (unreviewed entries).

Sub-pathway: N(2)-acetyl-L-ornithine from L-glutamate
Step 1 of 4: amino-acid N-acetyltransferase (EC 2.3.1.1); glutamate N-acetyltransferase (EC 2.3.1.35). Genes: argJ (FC81_GL001718, A0A0R1M5Q6)
  L-glutamate + acetyl-CoA = N-acetyl-L-glutamate + CoA + H(+) [RHEA:24292]
  N(2)-acetyl-L-ornithine + L-glutamate = N-acetyl-L-glutamate + L-ornithine [RHEA:15349]
Step 2 of 4: acetylglutamate kinase (EC 2.7.2.8). Genes: argB (FC81_GL001717, A0A0R1MA81)
  N-acetyl-L-glutamate + ATP = N-acetyl-L-glutamyl 5-phosphate + ADP [RHEA:14629]
Step 3 of 4: N-acetyl-gamma-glutamyl-phosphate reductase (EC 1.2.1.38). Genes: argC (FC81_GL001719, A0A0R1M768)
  N-acetyl-L-glutamate 5-semialdehyde + phosphate + NADP(+) = N-acetyl-L-glutamyl 5-phosphate + NADPH + H(+) [RHEA:21588]
Step 4 of 4: acetylornithine transaminase (EC 2.6.1.11). Genes: argD (FC81_GL001716, A0A0R1M7K0)
  N(2)-acetyl-L-ornithine + 2-oxoglutarate = N-acetyl-L-glutamate 5-semialdehyde + L-glutamate [RHEA:18049]

Sub-pathway: carbamoyl phosphate from bicarbonate
Step 1 of 1: carbamoyl-phosphate synthase (glutamine-hydrolyzing) (EC 6.3.5.5). Genes: carA (FC81_GL001210, A0A0R1M0I0)
  hydrogencarbonate + L-glutamine + 2 ATP + H2O = carbamoyl phosphate + L-glutamate + 2 ADP + phosphate + 2 H(+) [RHEA:18633]
  L-glutamine + H2O = L-glutamate + NH4(+) [RHEA:15889]
Step 1 of 1: carbamoyl-phosphate synthase (glutamine-hydrolyzing) (EC 6.3.5.5); carbamoyl-phosphate synthase (ammonia) (EC 6.3.4.16). Genes: carB (FC81_GL001209, A0A0R1M8T5)
  hydrogencarbonate + L-glutamine + 2 ATP + H2O = carbamoyl phosphate + L-glutamate + 2 ADP + phosphate + 2 H(+) [RHEA:18633]
  hydrogencarbonate + NH4(+) + 2 ATP = carbamoyl phosphate + 2 ADP + phosphate + 2 H(+) [RHEA:18029]

Sub-pathway: L-arginine from L-ornithine and carbamoyl phosphate
Step 2 of 3: argininosuccinate synthase (EC 6.3.4.5). Genes: argG (FC81_GL001016, A0A0R1M1C5)
  L-citrulline + L-aspartate + ATP = 2-(N(omega)-L-arginino)succinate + AMP + diphosphate + H(+) [RHEA:10932]
Step 3 of 3: argininosuccinate lyase (EC 4.3.2.1). Genes: argH (FC81_GL001015, A0A0R1M1F4)
  2-(N(omega)-L-arginino)succinate = fumarate + L-arginine [RHEA:24020]

Not placed at a step:
Other members. Genes: argR (FC81_GL001456, A0A0R1M8N6), argR (FC81_GL000178, A0A0R1MHA7)

Pathway: L-arginine biosynthesis (amino-acid biosynthesis) in Liquorilactobacillus capillatus DSM 19910.
